CREB1: predicted functional interactions
Reactome functional interaction network. Organism: Homo sapiens.

CREB1 has a predicted functional interaction (classifier score) with ATF7 (0.88), ATM (0.90), GSK3B (0.89), HDAC1 (0.90), MYOD1 (0.91), NFYA (0.94), PTEN (0.92), SIRT1 (0.89), SMARCA4 (0.91), SMARCA5 (0.92), SRA1 (0.91), TP53 (0.89), TRAF3 (0.91), YAP1 (0.88).